# Protein biosynthesis > organelle machinery > mitochondrial ribosome > large ribosomal subunit proteome > component mtRPL27

Organism: Punica granatum
Source: MapMan bin assignment (PLAZA 5.0)

Genes assigned to this bin (1):
- PGR142G4340

Identifier: 17.7.1.1.24
Parent bin: Protein biosynthesis > organelle machinery > mitochondrial ribosome > large ribosomal subunit proteome
